# Caprolactam degradation - Stieleria maiorica
KEGG pathway smam00930
Organism: Stieleria maiorica (Prokaryotes > Bacteria > Planctomycetota > Stieleria)
Genes are placed on KEGG's reference pathway by orthology. The organism may not use every step.
Class: Metabolism > Xenobiotics biodegradation and metabolism

## Reactions
* epsilon-Caprolactone => 6-Hydroxyhexanoic acid. epsilon-Caprolactone + H2O <=> 6-Hydroxyhexanoic acid (R03751, EC 3.1.1.17). Catalysed by gluconolactonase: gnl_2 (Mal15_19750), gnl_3 (Mal15_35980), gnl_1 (Mal15_08850).
* 5-Carboxy-2-pentenoyl-CoA => (3S)-3-Hydroxyadipyl-CoA. 5-Carboxy-2-pentenoyl-CoA + H2O <=> (3S)-3-Hydroxyadipyl-CoA (R06942, EC 4.2.1.17). Catalysed by 3-hydroxyacyl-CoA dehydrogenase / enoyl-CoA hydratase / 3-hydroxybutyryl-CoA epimerase: fadJ (Mal15_28950).
* (3S)-3-Hydroxyadipyl-CoA => 3-Oxoadipyl-CoA. (3S)-3-Hydroxyadipyl-CoA + NAD+ <=> 3-Oxoadipyl-CoA + NADH + H+ (R06941, EC 1.1.1.35). Catalysed by 3-hydroxyacyl-CoA dehydrogenase / enoyl-CoA hydratase / 3-hydroxybutyryl-CoA epimerase: fadJ.
